Methionine biosynthesis in Moraxella catarrhalis BBH18

Genome GCF_000092265.1 (Gammaproteobacteria); 5 of 10 orthologous groups present.

- ThrA, Homoserine dehydrogenase (COG0460; EC 1.1.1.3): MCR_RS02280 (WP_003659152.1, 433 aa)
  (1) L-homoserine + NAD(+) = L-aspartate 4-semialdehyde + NADH + H(+). (2) L-homoserine + NADP(+) = L-aspartate 4-semialdehyde + NADPH + H(+)
- MetC, Cystathionine gamma-synthase (COG0626; EC 2.5.1.48): MCR_RS00230 (WP_013107629.1, 397 aa), MCR_RS04110 (WP_003664310.1, 411 aa)
  O-succinyl-L-homoserine + L-cysteine = L,L-cystathionine + succinate + H(+)
- MET2, Homoserine O-acetyltransferase (COG2021; EC 2.3.1.31): MCR_RS02310 (WP_003660753.1, 389 aa)
  L-homoserine + acetyl-CoA = O-acetyl-L-homoserine + CoA
- MetE, Methionine synthase II (cobalamin-independent) (COG0620; EC 2.1.1.14): MCR_RS06655 (WP_003657754.1, 344 aa)
  5-methyltetrahydropteroyltri-L-glutamate + L-homocysteine = tetrahydropteroyltri-L-glutamate + L-methionine
- MetK, S-adenosylmethionine synthetase (COG0192; EC 2.5.1.6): MCR_RS02965 (WP_003661486.1, 386 aa)
  L-methionine + ATP + H2O = S-adenosyl-L-methionine + phosphate + diphosphate
Not found in this genome: MetA (COG1897), MET17 (COG2873), MetH1 (COG0646), MetH2 (COG1410), MetK2 (COG1812)
